D-alanine biosynthesis in Cryobacterium adonitolivorans

Class: Amino-acid biosynthesis. Proteins placed by automatic annotation (unreviewed entries).

Sub-pathway: D-alanine from L-alanine
Step 1 of 1: alanine racemase (EC 5.1.1.1). Genes: alr (E3O42_17145, A0A4R8VY18)
  L-alanine = D-alanine [RHEA:20249]
